Klebsiella quasipneumoniae SNI47

Carbohydrate-active enzymes of this genome, by CAZy family (locus or protein name [GenBank protein]).
Taxonomy ID: 1463165
Lineage: cellular organisms; Bacteria; Pseudomonadati; Pseudomonadota; Gammaproteobacteria; Enterobacterales; Enterobacteriaceae; Klebsiella; Klebsiella pneumoniae complex
Glycoside Hydrolases (GH) in 73 proteins; GlycosylTransferases (GT) in 47 proteins; Polysaccharide Lyases (PL) in 1 proteins; Carbohydrate Esterases (CE) in 5 proteins; Carbohydrate-Binding Modules (CBM) in 11 proteins

GH1 (7): TMSI_13830 (CelA) [BBK10991.1]; TMSI_08300 [BBK10438.1]; TMSI_09230 [BBK10531.1]; TMSI_10830 [BBK10691.1]; TMSI_17030 [BBK11311.1]; TMSI_24070 [BBK12015.1]; TMSI_35920 [BBK13200.1]
GH2 (3): TMSI_55810 (Lacz_2) [BBK15189.1]; TMSI_29700 [BBK12578.1]; TMSI_27410 (Lacz_1) [BBK12349.1]
GH3 (3): TMSI_32030 (NagZ) [BBK12811.1]; TMSI_11740 [BBK10782.1]; TMSI_17110 [BBK11319.1]
GH4 (6): TMSI_00200 [BBK09628.1]; TMSI_00800 [BBK09688.1]; TMSI_48880 [BBK14496.1]; TMSI_29800 [BBK12588.1]; TMSI_26630 [BBK12271.1]; TMSI_30520 [BBK12660.1]
GH8 (2): TMSI_02120 [BBK09820.1]; TMSI_02040 [BBK09812.1]
GH13 (4): TMSI_25240 [BBK12132.1]; TMSI_47560 [BBK14364.1]; TMSI_18810 [BBK11489.1]; TMSI_01590 (MalS) [BBK09767.1]
GH18 (1): TMSI_30850 [BBK12693.1]
GH23 (8): TMSI_20930 [BBK11701.1]; TMSI_45280 [BBK14136.1]; TMSI_33240 [BBK12932.1]; TMSI_13070 (MltF) [BBK10915.1]; TMSI_07760 (MltC) [BBK10384.1]; TMSI_46720 [BBK14280.1]; TMSI_49360 [BBK14544.1]; TMSI_20010 (EmtA) [BBK11609.1]
GH23+CBM50+CBM50 (1): TMSI_42930 (MltD) [BBK13901.1]
GH24 (5): TMSI_33170 [BBK12925.1]; TMSI_12180 [BBK10826.1]; TMSI_20720 (RrrD) [BBK11680.1]; TMSI_39740 [BBK13582.1]; TMSI_35370 [BBK13145.1]
GH31 (1): TMSI_35860 [BBK13194.1]
GH32 (2): TMSI_09090 [BBK10517.1]; TMSI_39170 [BBK13525.1]
GH33 (1): TMSI_27170 [BBK12325.1]
GH36 (2): TMSI_06790 (fragment) [BBK10287.1]; TMSI_51470 [BBK14755.1]
GH37 (2): TMSI_20030 (TreA) [BBK11611.1]; TMSI_02240 (TreF) [BBK09832.1]
GH42 (1): TMSI_40670 [BBK13675.1]
GH43 (1): TMSI_44010 [BBK14009.1]
GH43+CBM91 (1): TMSI_47100 [BBK14318.1]
GH53 (1): TMSI_40680 [BBK13676.1]
GH77 (1): TMSI_03250 (MalQ) [BBK09933.1]
GH78 (1): TMSI_25390 [BBK12147.1]
GH91 (1): TMSI_51430 [BBK14751.1]
GH102 (1): TMSI_09900 (MltA) [BBK10598.1]
GH103 (1): TMSI_11050 [BBK10713.1]
GH105 (1): TMSI_19090 [BBK11517.1]
GH108 (1): TMSI_14880 [BBK11096.1]
GH127 (1): TMSI_01540 [BBK09762.1]
GH186 (2): TMSI_32460 (MdoG) [BBK12854.1]; TMSI_24210 (MdoD) [BBK12029.1]
GHnc (5): TMSI_01600 [BBK09768.1]; TMSI_56960 [BBK15304.1]; TMSI_54470 [BBK15055.1]; TMSI_07080 (fragment) [BBK10316.1]; TMSI_32120 [BBK12820.1]
GT2 (11): TMSI_17770 [BBK11385.1]; TMSI_02480 (ArnC) [BBK09856.1]; TMSI_01300 [BBK09738.1]; TMSI_32450 (MdoH) [BBK12853.1]; TMSI_02000 (WssB) [BBK09808.1]; TMSI_01170 [BBK09725.1]; TMSI_48790 (PgaC) [BBK14487.1]; TMSI_17700 [BBK11378.1]; TMSI_02100 (BcsA) [BBK09818.1]; TMSI_02640 [BBK09872.1]; TMSI_01150 [BBK09723.1]
GT4 (7): TMSI_01190 [BBK09727.1]; TMSI_17940 (WbpY) [BBK11402.1]; TMSI_17720 [BBK11380.1]; TMSI_33760 [BBK12984.1]; TMSI_17950 [BBK11403.1]; TMSI_01180 [BBK09726.1]; TMSI_17740 [BBK11382.1]
GT4+GT4 (1): TMSI_17930 [BBK11401.1]
GT5 (2): TMSI_03170 (Glga_1) [BBK09925.1]; TMSI_55210 (Glga_2) [BBK15129.1]
GT9 (5): TMSI_01260 [BBK09734.1]; TMSI_01200 [BBK09728.1]; TMSI_01250 [BBK09733.1]; TMSI_01220 [BBK09730.1]; TMSI_31150 [BBK12723.1]
GT19 (1): TMSI_43170 (LpxB) [BBK13925.1]
GT20 (1): TMSI_19060 (OtsA) [BBK11514.1]
GT26 (1): TMSI_50640 (WecG) [BBK14672.1]
GT28 (1): TMSI_44210 (MurG) [BBK14029.1]
GT30 (1): TMSI_01160 [BBK09724.1]
GT35 (4): TMSI_33080 (GlgP) [BBK12916.1]; TMSI_03180 [BBK09926.1]; TMSI_55220 [BBK15130.1]; TMSI_03240 [BBK09932.1]
GT51 (4): TMSI_04850 (MtgA) [BBK10093.1]; TMSI_43490 (MrcB) [BBK13957.1]; TMSI_03470 (MrcA) [BBK09955.1]; TMSI_13400 [BBK10948.1]
GT56 (1): TMSI_50660 (WecF) (fragment) [BBK14674.1]
GT73 (1): TMSI_01240 [BBK09732.1]
GT83 (1): TMSI_02510 (ArnT) [BBK09859.1]
GT119 (2): TMSI_44220 (FtsW) [BBK14030.1]; TMSI_37580 [BBK13366.1]
GT120 (1): TMSI_50650 (WzyE) [BBK14673.1]
GT121 (1): TMSI_01230 [BBK09731.1]
GTnc (1): TMSI_17750 [BBK11383.1]
PL22 (1): TMSI_09040 [BBK10512.1]
CE4 (1): TMSI_25820 [BBK12190.1]
CE4+GH153 (1): TMSI_48780 (PgaB) [BBK14486.1]
CE8 (1): TMSI_36510 [BBK13259.1]
CE9 (1): TMSI_37330 (NagA) [BBK13341.1]
CE11 (1): TMSI_44150 (LpxC) [BBK14023.1]
CBM34+GH13 (1): TMSI_41550 [BBK13763.1]
CBM41+CBM48+GH13 (1): TMSI_43520 [BBK13960.1]
CBM48+GH13 (3): TMSI_03140 (Glgb_1) [BBK09922.1]; TMSI_55190 (Glgb_2) [BBK15127.1]; TMSI_03150 (GlgX) [BBK09923.1]
CBM50 (3): TMSI_08440 [BBK10452.1]; TMSI_10430 (NlpD) [BBK10651.1]; TMSI_19280 [BBK11536.1]